One subsystem of EMBL GEMs Bacillus panaciterrae DSM 19096, a genome-scale metabolic model of Bacillus panaciterrae DSM 19096: 3 reactions and 10 genes.
The model file names no subsystems; reactions are grouped by the subsystem or pathway that their identifiers have in BiGG, VMH, KEGG or MetaCyc, so a group may be only a fragment of its pathway.

reaction | equation | compartment | EC | gene rule | PMID
Acyl-CoA dehydrogenase (butanoyl-CoA) | Crotonoyl-CoA + H+ + NADH -> Butanoyl-CoA + NAD+ | cytosol | 1.3.99.2 | WP_028400267.1 or WP_028400288.1 or WP_028400627.1 or WP_028400628.1 or WP_028401346.1 | -
Acyl-CoA dehydrogenase (hexanoyl-CoA) | H+ + Trans-Hex-2-enoyl-CoA + NADH -> Hexanoyl-CoA (n-C6:0CoA) + NAD+ | cytosol | 1.3.1.44 | WP_028400627.1 or WP_028400628.1 | -
Fatty acid  CoA ligase  tetradecanoate | ATP + CoA + Tetradecanoate (n-C14:0) -> AMP + Diphosphate + Tetradecanoyl-CoA (n-C14:0CoA) | cytosol | - | WP_028399911.1 or WP_028400911.1 or WP_028401874.1 or WP_028402529.1 or WP_081415106.1 | -

Subsystem: Fatty Acid Degradation